Pathway: Cobalamin transport and metabolism - Hymenobacter monticola
KEGG pathway hmt04980
Organism: Hymenobacter monticola (Prokaryotes > Bacteria > Bacteroidota > Hymenobacter)
Derived from the reference map by orthology, which does not show that the pathway is active here.
Class: Organismal Systems > Digestive system

## Interactions and regulation (reference wiring, genes placed by orthology)
* Key: -> activation, -| inhibition, => induced expression, =| repressed expression, --- binding, -+- dissociation, ..> indirect effect, -/- lost interaction, ... state change.
* MTP16_23200 [MMAB] -> Cob(II)alamin (binding/association)
* Cobamide coenzyme -> scpA/MTP16_23365 [MUT]
* Cobamide coenzyme --- meaB
* meaB --- scpA/MTP16_23365 [MUT]

## Genes
* MTP16_23200: cob(I)yrinic acid a,c-diamide adenosyltransferase [K00798; EC 2.5.1.17]
* meaB (MTP16_00160): methylmalonyl Co-A mutase-associated GTPase MeaB [K07588; EC 3.6.5.-]
* MTP16_23365: methylmalonyl-CoA mutase family protein [K01847; EC 5.4.99.2]
* scpA (MTP16_23370): methylmalonyl-CoA mutase [K01847; EC 5.4.99.2]
* metH (MTP16_03475): methionine synthase [K00548; EC 2.1.1.13]
